# A0A8I5ZZU3
Organism: Rattus norvegicus (translated from human by orthology)
Evidence: text mining, prediction, high-throughput screens or automatic expansion of pathway diagrams; not curated as such by hand
Identifier: A0A8I5ZZU3

Text-mined or predicted regulation:
Jun (Transcription factor Jun) induces transcription of A0A8I5ZZU3 [ExTRI; PMID 16000878]
Pitx2 (Pituitary homeobox 2) induces transcription of A0A8I5ZZU3 [ExTRI; PMID 16113057]
Transcription factors without a cited paper, each regulates transcription of A0A8I5ZZU3: A0A8I5ZMQ8, Esr1, Fos, Foxa1, Gata2, Gata3, Hnf4a, Mitf, Tal1, Tfap2c, Zfp263 [PAZAR, DoRothEA confidence D]; A0A8I5ZW83, A6I0N3, A6K4S7, A6KC47, Cdx2, Grhl2, Hnf4g, Klf6, Kmt2a, Myod1, Prox1, Smad3, Snai2, Tp63, Zc3h8 [ReMap, DoRothEA confidence D]; A6IXY6 [HOCOMOCO, ReMap, DoRothEA confidence C]; Ets1, Prdm14 [PAZAR, ReMap, DoRothEA confidence B]; Klf5 [ARACNe-GTEx, ReMap, DoRothEA confidence C]